Pathway: Propanoate metabolism - Paracoccus stylophorae
KEGG pathway pstl00640
Organism: Paracoccus stylophorae (Prokaryotes > Bacteria > Alphaproteobacteria > Paracoccus)
The steps and any description are KEGG's general ones. This genome's genes are matched to them by orthology.
Class: Metabolism > Carbohydrate metabolism

Propanoyl-CoA metabolism, propanoyl-CoA => succinyl-CoA (module M00741, complete in this genome)
Step 1: Propanoyl-CoA => (S)-Methylmalonyl-CoA. ATP + Propanoyl-CoA + HCO3- <=> ADP + Orthophosphate + (S)-Methylmalonyl-CoA (R01859, EC 6.4.1.3). Catalysed by propionyl-CoA carboxylase alpha subunit: JHW45_08925; propionyl-CoA carboxylase beta subunit: JHW45_08900; acetyl-CoA/propionyl-CoA/long-chain acyl-CoA carboxylase, biotin carboxylase, biotin carboxyl carrier protein: JHW45_06605.
Step 2: (S)-Methylmalonyl-CoA <=> (R)-Methylmalonyl-CoA. (R)-Methylmalonyl-CoA <=> (S)-Methylmalonyl-CoA (R02765, EC 5.1.99.1). Catalysed by methylmalonyl-CoA/ethylmalonyl-CoA epimerase: mce (JHW45_04895).
Step 3: (R)-Methylmalonyl-CoA <=> Succinyl-CoA (R00833, EC 5.4.99.2). Catalysed by methylmalonyl-CoA mutase: scpA (JHW45_08945).

Further reactions
Propenoyl-CoA <=> 3-Hydroxypropionyl-CoA. 3-Hydroxypropionyl-CoA <=> Propenoyl-CoA + H2O (R03045, EC 4.2.1.17). Catalysed by 3-hydroxyacyl-CoA dehydrogenase / enoyl-CoA hydratase / 3-hydroxybutyryl-CoA epimerase: JHW45_12940, JHW45_16755.
3-Oxopropanoate => Acetyl-CoA. 3-Oxopropanoate + CoA + NAD+ <=> Acetyl-CoA + CO2 + NADH + H+ (R00705, EC 1.2.1.18, 1.2.1.27). Catalysed by malonate-semialdehyde dehydrogenase (acetylating) / methylmalonate-semialdehyde dehydrogenase: JHW45_05270.
3-Oxopropanoate => Acetyl-CoA. 3-Oxopropanoate + CoA + NADP+ <=> Acetyl-CoA + CO2 + NADPH + H+ (R00706, EC 1.2.1.18). Catalysed by malonate-semialdehyde dehydrogenase (acetylating) / methylmalonate-semialdehyde dehydrogenase: JHW45_05270.
Propanoyl-CoA <=> Propionyladenylate. Propionyladenylate + CoA <=> AMP + Propanoyl-CoA (R00926, EC 6.2.1.1, 6.2.1.17). Catalysed by acetyl-CoA synthetase: JHW45_05570, acs (JHW45_08680); propionyl-CoA synthetase: JHW45_06060.
Propionyladenylate <=> Propanoate. ATP + Propanoate <=> Diphosphate + Propionyladenylate (R01354, EC 6.2.1.1, 6.2.1.17). Catalysed by acetyl-CoA synthetase: JHW45_05570, acs; propionyl-CoA synthetase: JHW45_06060.
Propanoate <=> Propanoyl-CoA. ATP + Propanoate + CoA <=> ADP + Orthophosphate + Propanoyl-CoA (R00920, EC 6.2.1.13). Catalysed by acetate---CoA ligase (ADP-forming): JHW45_17495.
Propanoyl phosphate <=> Propanoyl-CoA. Propanoyl-CoA + Orthophosphate <=> Propanoyl phosphate + CoA (R00921, EC 2.3.1.8). Catalysed by phosphate acetyltransferase: JHW45_01475.
Enzyme N6-(dihydrolipoyl)lysine => Enzyme N6-(lipoyl)lysine. Enzyme N6-(dihydrolipoyl)lysine + NAD+ <=> Enzyme N6-(lipoyl)lysine + NADH + H+ (R07618, EC 1.8.1.4). Catalysed by dihydrolipoyl dehydrogenase: JHW45_05455, lpdA (JHW45_06695), lpdA (JHW45_07295), lpdA (JHW45_09590).
Propanoate <=> Propanoyl-CoA. Acetyl-CoA + Propanoate <=> Acetate + Propanoyl-CoA (R00928, EC 2.8.3.1). Catalysed by propionate CoA-transferase: JHW45_17425.
3-Oxopropanoate <=> beta-Alanine. L-Alanine + 3-Oxopropanoate <=> Pyruvate + beta-Alanine (R00907, EC 2.6.1.18). Catalysed by beta-alanine--pyruvate transaminase: JHW45_09340.
beta-Alanine <=> 3-Oxopropanoate. beta-Alanine + 2-Oxoglutarate <=> 3-Oxopropanoate + L-Glutamate (R00908, EC 2.6.1.19). Catalysed by 4-aminobutyrate aminotransferase: JHW45_01725.
Acetyl-CoA => Malonyl-CoA. ATP + Acetyl-CoA + HCO3- <=> ADP + Orthophosphate + Malonyl-CoA (R00742, EC 6.4.1.2). Catalysed by acetyl-CoA carboxylase, biotin carboxylase subunit: accC (JHW45_09975); acetyl-CoA carboxylase carboxyl transferase subunit alpha: JHW45_03340; acetyl-CoA carboxylase carboxyl transferase subunit beta: JHW45_16365; acetyl-CoA carboxylase biotin carboxyl carrier protein: accB (JHW45_09970); acetyl-CoA/propionyl-CoA/long-chain acyl-CoA carboxylase, biotin carboxylase, biotin carboxyl carrier protein: JHW45_06605.
Malonyl-CoA => Acetyl-CoA. Malonyl-CoA <=> Acetyl-CoA + CO2 (R00233, EC 4.1.1.9). Catalysed by malonyl-CoA decarboxylase: JHW45_16885.
(S)-Methylmalonate semialdehyde => Propanoyl-CoA. (S)-Methylmalonate semialdehyde + CoA + NAD+ <=> Propanoyl-CoA + CO2 + NADH + H+ (R00935, EC 1.2.1.27). Catalysed by malonate-semialdehyde dehydrogenase (acetylating) / methylmalonate-semialdehyde dehydrogenase: JHW45_05270.
Succinate <=> Succinyl-CoA. ATP + Succinate + CoA <=> ADP + Orthophosphate + Succinyl-CoA (R00405, EC 6.2.1.5). Catalysed by succinyl-CoA synthetase alpha subunit: sucD (JHW45_07325); succinyl-CoA synthetase beta subunit: sucC (JHW45_07335).
(S)-Lactate <=> Lactoyl-CoA. Lactoyl-CoA + Propanoate <=> (S)-Lactate + Propanoyl-CoA (R01449, EC 2.8.3.1). Catalysed by propionate CoA-transferase: JHW45_17425.

Modules complete in this genome
Propanoyl-CoA metabolism, propanoyl-CoA => succinyl-CoA (M00741)
